A KEGG organism pathway
Organism: Trichosurus vulpecula (common brushtail) (Eukaryotes > Animals > Mammals > other Metatheria)
Projected from a reference pathway through KEGG orthologs, so not all of it need apply to this organism.

## Interactions and regulation (reference wiring, genes placed by orthology)
- EGFR activates SHC1/118833102 [SHC1]/118844020 [SHC1].
- SHC1/118833102 [SHC1]/118844020 [SHC1] activates SOS2/SOS1.
- SOS2/SOS1 activates 118830561 [KRAS]/118833361 [KRAS].
- 118830561 [KRAS]/118833361 [KRAS] activates BRAF.
- BRAF binds YWHAB/YWHAZ.
- BRAF phosphorylates MAP2K1.
- MAP2K1 phosphorylates MAPK3/MAPK1.
- MAPK3/MAPK1 inhibits CIC and ETV6/ETV7 by phosphorylation.
- MAPK3/MAPK1 phosphorylates ETS1.
- ETS1 induces expression of PROX1.
- CIC represses expression of NR2E1.
- ETV6/ETV7 represses expression of PROX1.
- RASA1 inhibits 118830561 [KRAS]/118833361 [KRAS].
- PTPN11/118840446 [PTPN11] activates GRB2.
- GRB2 activates SOS2/SOS1.
- SPRY2 inhibits GRB2.
- SPRY2 activates RASA3.
- RASA3 inhibits 118830561 [KRAS]/118833361 [KRAS].
- PPP2CA/PPP2CB/118853918 [PPP2C] dephosphorylates KSR2 and BRAF.
- KSR2 binds YWHAB/YWHAZ.
- CNKSR2/118832811 [CNKSR2] activates BRAF.
- CNKSR2/118832811 [CNKSR2] binds SAMD10/SAMD12.
- IPO7 activates MAPK3/MAPK1.
- XPO1 inhibits ETV6/ETV7.
- SIAH1 binds TBL1X/TBL1XR1.
- FRK phosphorylates DOK2.
- SRC phosphorylates DOK2.
- TEC phosphorylates DOK2.
- RREB1 inhibits JUN.
- JUN induces expression of BMP4, PFN2/118839334 [PFN]/118844974 [PFN] and DUSP10.
- DUSP10 inhibits MAPK8/MAPK9/MAPK10 by dephosphorylation.
- MAPK8/MAPK9/MAPK10 phosphorylates JUN.
- MAPK8/MAPK9/MAPK10 inhibits ETV6/ETV7 by phosphorylation.
- ETV6/ETV7 represses expression of BMP4, PFN2/118839334 [PFN]/118844974 [PFN] and DUSP10.
- RAC1/118857595 [RAC1] activates MAP3K9.
- MAP3K9 phosphorylates MAP2K7.
- MAP2K7 phosphorylates MAPK8/MAPK9/MAPK10.
- PPM1B inhibits MAP3K9 and MAP3K7 by dephosphorylation.
- MAP3K7 phosphorylates MAP2K7 and MAP2K4/118848543 [MAP2K4].
- MAP2K4/118848543 [MAP2K4] phosphorylates MAPK8/MAPK9/MAPK10.
- STRN3/STRN4/STRN binds MAPK8/MAPK9/MAPK10, MAP2K7 and JUN.
- CYLD activates TRAF6.
- TRAF6 binds MAP3K7.
- TAB2 binds TRAF6 and MAP3K7.
- MAP3K4 phosphorylates MAP2K3.
- MAP2K3 phosphorylates MAPK11 group (MAPK11, MAPK12, MAPK14, MAPK13).
- MAPK11 group phosphorylates ATF2 and MEF2A.
- MAPK11 group indirectly induces expression of TBX2.
- ATF2 induces expression of DUOX2/118829117 [DUOX].
- MEF2A induces expression of SOD2.
- MAP3K5 phosphorylates MAP2K3.
- MAP3K7 phosphorylates MAP2K3.
- MAP3K9 phosphorylates MAP2K3.
- BMP4 activates BMPR1B.
- BMPR1B acts indirectly on MAPK11 group.

## Genes
- ETS1 (118837499): C-ets-1 [K02678]
- SOS2 (118841826): son of sevenless [K03099]
- SOS1 (118842597): son of sevenless [K03099]
- TRAF6 (118853553): TNF receptor-associated factor 6 [K03175; EC 2.3.2.27]
- ETV6 (118850297): ETS translocation variant 6/7 [K03211]
- ETV7 (118858524): ETS translocation variant 6/7 [K03211]
- RASA1 (118829518): Ras GTPase-activating protein 1 [K04352]
- EGFR (118831942): epidermal growth factor receptor [K04361; EC 2.7.10.1]
- GRB2 (118847493): growth factor receptor-bound protein 2 [K04364]
- BRAF (118851882): B-Raf proto-oncogene serine/threonine-protein kinase [K04365; EC 2.7.11.1]
- MAP2K1 (118829086): mitogen-activated protein kinase kinase 1 [K04368; EC 2.7.12.2]
- MAPK3 (118830980): mitogen-activated protein kinase 1/3 [K04371; EC 2.7.11.24]
- MAPK1 (118847476): mitogen-activated protein kinase 1/3 [K04371; EC 2.7.11.24]
- PPP2CA (118841913): (RefSeq) serine/threonine-protein phosphatase 2A catalytic subunit alpha isoform [K04382; EC 3.1.3.16]
- PPP2CB (118853145): (RefSeq) serine/threonine-protein phosphatase 2A catalytic subunit beta isoform [K04382; EC 3.1.3.16]
- 118853918: serine/threonine-protein phosphatase 2A catalytic subunit beta isoform-like [K04382; EC 3.1.3.16]
- RAC1 (118834000): Ras-related C3 botulinum toxin substrate 1 [K04392]
- 118857595: Ras-related C3 botulinum toxin substrate 1 [K04392]
- TAB2 (118856682): TAK1-binding protein 2 [K04404]
- MAP3K9 (118828672): mitogen-activated protein kinase kinase kinase 9 [K04417; EC 2.7.11.25]
- MAP3K5 (118857010): mitogen-activated protein kinase kinase kinase 5 [K04426; EC 2.7.11.25]
- MAP3K7 (118856646): mitogen-activated protein kinase kinase kinase 7 [K04427; EC 2.7.11.25]
- MAP3K4 (118856730): mitogen-activated protein kinase kinase kinase 4 [K04428; EC 2.7.11.25]
- MAP2K4 (118847629): mitogen-activated protein kinase kinase 4 [K04430; EC 2.7.12.2]
- 118848543: mitogen-activated protein kinase kinase 4 [K04430; EC 2.7.12.2]
- MAP2K7 (118834643): mitogen-activated protein kinase kinase 7 [K04431; EC 2.7.12.2]
- MAP2K3 (118833764): mitogen-activated protein kinase kinase 3 [K04432; EC 2.7.12.2]
- MAPK8 (118828245): mitogen-activated protein kinase 8/9/10 (c-Jun N-terminal kinase) [K04440; EC 2.7.11.24]
- MAPK9 (118844016): mitogen-activated protein kinase 8/9/10 (c-Jun N-terminal kinase) [K04440; EC 2.7.11.24]
- MAPK10 (118852741): mitogen-activated protein kinase 8/9/10 (c-Jun N-terminal kinase) [K04440; EC 2.7.11.24]
- MAPK11 (118851558): p38 MAP kinase [K04441; EC 2.7.11.24]
- MAPK12 (118851839): p38 MAP kinase [K04441; EC 2.7.11.24]
- MAPK14 (118856435): p38 MAP kinase [K04441; EC 2.7.11.24]
- MAPK13 (118857305): p38 MAP kinase [K04441; EC 2.7.11.24]
- JUN (118848940): transcription factor AP-1 [K04448]
- ATF2 (118837606): cyclic AMP-dependent transcription factor ATF-2 [K04450]
- PPM1B (118841920): (RefSeq) protein phosphatase 1B isoform X1 [K04461; EC 3.1.3.16]
- SIAH1 (118843843): E3 ubiquitin-protein ligase SIAH1 [K04506; EC 2.3.2.27]
- TBL1X (118837375): transducin (beta)-like 1 [K04508]
- TBL1XR1 (118845649): transducin (beta)-like 1 [K04508]
- SOD2 (118857219): superoxide dismutase, Fe-Mn family [K04564; EC 1.15.1.1]
- BMP4 (118840791): bone morphogenetic protein 4 isoform X1 [K04662]
- SRC (118841931): tyrosine-protein kinase Src [K05704; EC 2.7.10.2]
- 118839334: profilin-1-like [K05759]
- 118844974: profilin-1-like [K05759]
- PFN2 (118846454): profilin-2 isoform X1 [K05759]
- 118833102: SHC-transforming protein 1-like [K06279]
- 118844020: LOW QUALITY PROTEIN: SHC-transforming protein 1-like [K06279]
- SHC1 (118846389): SHC-transforming protein 1 isoform X1 [K06279]
- 118840446: tyrosine-protein phosphatase non-receptor type 11-like isoform X1 [K07293; EC 3.1.3.48]
- PTPN11 (118844772): (RefSeq) tyrosine-protein phosphatase non-receptor type 11 isoform X1 [K07293; EC 3.1.3.48]
- TEC (118853384): tyrosine-protein kinase Tec [K07364; EC 2.7.10.2]
- 118830561: GTPase HRas-like [K07827]
- 118833361: ras-like protein [K07827]
- NR2E1 (118857248): nuclear receptor subfamily 2 group E member 1 [K08545]
- CYLD (118841692): ubiquitin carboxyl-terminal hydrolase CYLD [K08601; EC 3.4.19.12]
- FRK (118858635): fyn-related kinase [K08892; EC 2.7.10.2]
- MEF2A (118827968): MADS-box transcription enhancer factor 2A [K09260]
- TBX2 (118849139): T-box protein 2 [K10176]
- RASA3 (118847945): Ras GTPase-activating protein 3 [K12380]
- 118829117: dual oxidase [K13411; EC 1.6.3.1, 1.11.1.-]
- DUOX2 (118829832): dual oxidase [K13411; EC 1.6.3.1, 1.11.1.-]
- BMPR1B (118853846): bone morphogenetic protein receptor type-1B [K13578; EC 2.7.11.30]
- XPO1 (118841262): exportin-1 [K14290]
- YWHAB (118843043): 14-3-3 protein beta/alpha [K16197]
- YWHAZ (118846933): LOW QUALITY PROTEIN: 14-3-3 protein zeta/delta [K16197]
- SPRY2 (118848862): protein sprouty homolog 2 [K17383]
- 118832811: connector enhancer of kinase suppressor of Ras 2 [K17536]
- CNKSR2 (118840200): connector enhancer of kinase suppressor of Ras 2 [K17536]
- STRN3 (118829942): (RefSeq) striatin-3 isoform X1 [K17608]
- STRN4 (118837629): (RefSeq) striatin-4 [K17608]
- STRN (118843147): (RefSeq) striatin isoform X1 [K17608]
- KSR2 (118841481): kinase suppressor of Ras 2 [K18529; EC 2.7.11.1]
- RREB1 (118840527): ras-responsive element-binding protein 1 [K20210]
- PROX1 (118846749): prospero homeobox 1 [K20211]
- DUSP10 (118847723): (RefSeq) dual specificity protein phosphatase 10 [K20216; EC 3.1.3.16, 3.1.3.48]
- IPO7 (118852686): importin-7 [K20223]
- CIC (118838333): capicua transcriptional repressor [K20225]
- DOK2 (118843706): docking protein 2 [K20234]
- SAMD10 (118844552): sterile alpha motif domain-containing protein 10/12 [K28209]
- SAMD12 (118848720): sterile alpha motif domain-containing protein 10/12 [K28209]

Name of this pathway: MAPK signaling pathway - fly - Trichosurus vulpecula (common brushtail)
KEGG pathway tvp04013
Class: Environmental Information Processing > Signal transduction
